Pathway: Streptomycin biosynthesis - Rickettsia philipii
KEGG pathway rph00521
Organism: Rickettsia philipii (Prokaryotes > Bacteria > Alphaproteobacteria > Rickettsia)
Projected from a reference pathway through KEGG orthologs, so not all of it need apply to this organism.
Class: Metabolism > Biosynthesis of other secondary metabolites

Streptomycin is an aminocyclitol-aminoglycoside antibiotic produced by Streptomyces griseus. Streptomycin consists of aminocyclitol (streptidine), 6-deoxyhexose (streptose), and N-methyl-L-glucosamine moieties, which are formed by independent biosynthetic pathways. All of the moieties are derived from D-glucose. The streptidine moiety is synthesized via myo-inositol, which is then oxidized at C-1 and transaminated to give scyllo-inosamine. After phosphorylation, the compound is transamidinated by arginine. The same procedure is repeated at the C-3 position. The streptose moiety is made from D-glucose via a dTDP-glucose pathway. The exact biosynthetic route for the N-methyl-L-glucosamine moiety is unknown, though the biosynthetic gene cluster have been proposed.

Reactions
  dTDP-4-dehydro-beta-L-rhamnose => dTDP-L-rhamnose. dTDP-L-rhamnose + NADP+ <=> dTDP-4-dehydro-beta-L-rhamnose + NADPH + H+ (R02777, EC 1.1.1.133). Catalysed by dTDP-4-dehydrorhamnose reductase: RSA_02530.
  1D-myo-Inositol 3-phosphate => myo-Inositol. 1D-myo-Inositol 3-phosphate + H2O <=> myo-Inositol + Orthophosphate (R01187, EC 3.1.3.25). Catalysed by myo-inositol-1(or 4)-monophosphatase: RSA_01790.
